# RNA polymerase - Borrelia nietonii
KEGG pathway bny03020
Organism: Borrelia nietonii (Prokaryotes > Bacteria > Spirochaetota > Borrelia)
Genes are placed on KEGG's reference pathway by orthology. The organism may not use every step.
Class: Genetic Information Processing > Transcription

[Genes]
- rpoB (bhYOR_000379): DNA-directed RNA polymerase subunit beta [K03043; EC 2.7.7.6]
- rpoC (bhYOR_000378): DNA-directed RNA polymerase subunit beta' [K03046; EC 2.7.7.6]
- bhYOR_000503: DNA-directed RNA polymerase subunit alpha [K03040; EC 2.7.7.6]
